trans-zeatin biosynthesis

Organism: Brassica oleracea var. oleracea
Source: Boleracea_oleraceaCyc enzyme list, placed on PMN pathways by enzyme name (computationally predicted pathway/genome database)

Steps:
1. H+ + prenyl diphosphate + ATP => N6-(Δ2-isopentenyl)-adenosine 5'-triphosphate + diphosphate (EC 2.5.1.112; RXN-4303)
   enzyme: dimethylallyl-diphosphate:ATP dimethylallyltransferase, encoded by Bo9g154330, Bo1g114900, Bo1g101580, Bo6g097110, Bo4g098210, Bo2g057920, Bo8g098440, Bo3g073030, Bo7g040250, Bo00629s060
2. N6-(Δ2-isopentenyl)-adenosine 5'-triphosphate + dioxygen + a reduced [NADPH-hemoprotein reductase] => trans-zeatin riboside triphosphate + an oxidized [NADPH-hemoprotein reductase] + H2O (EC 1.14.14; RXN-4304)
   enzyme: isopentenyladenosine-5'-triphosphate-hydroxylase, encoded by Bo4g137210, Bo2g055420
3. trans-zeatin riboside triphosphate + H2O => 2 H+ + trans-zeatin riboside diphosphate + phosphate (RXN-4310)
   no enzyme is linked to this step in the database
4. prenyl diphosphate + ADP => N6-(Δ2-isopentenyl)-adenosine 5'-diphosphate + diphosphate (EC 2.5.1.112; RXN-4305)
   enzyme: dimethylallyl-diphosphate:ADP dimethylallyltransferase, encoded by Bo9g154330, Bo1g114900, Bo1g101580, Bo6g097110, Bo4g098210, Bo2g057920, Bo8g098440, Bo3g073030, Bo7g040250, Bo00629s060
5. N6-(Δ2-isopentenyl)-adenosine 5'-diphosphate + dioxygen + a reduced [NADPH-hemoprotein reductase] => trans-zeatin riboside diphosphate + an oxidized [NADPH-hemoprotein reductase] + H2O (EC 1.14.14; RXN-4306)
   enzyme: isopentenyladenosine-5'-diphosphate-hydroxylase, encoded by Bo4g137210, Bo2g055420
6. trans-zeatin riboside diphosphate + H2O => H+ + trans-zeatin riboside monophosphate + phosphate (RXN-4312)
   no enzyme is linked to this step in the database
   follows step 3
7. prenyl diphosphate + AMP => N6-(Δ2-isopentenyl)-adenosine 5'-monophosphate + diphosphate (EC 2.5.1.27; RXN-4307)
   enzyme: dimethylallyl-diphosphate:AMP dimethylallyltransferase, encoded by Bo9g154330, Bo1g114900, Bo1g101580, Bo6g097110, Bo4g098210, Bo2g057920, Bo8g098440, Bo3g073030, Bo7g040250, Bo00629s060
8. N6-(Δ2-isopentenyl)-adenosine 5'-monophosphate + dioxygen + a reduced [NADPH-hemoprotein reductase] => trans-zeatin riboside monophosphate + an oxidized [NADPH-hemoprotein reductase] + H2O (EC 1.14.14; RXN-4308)
   enzyme: N6-(dimethylallyl)adenosine 5'-phosphate-hydroxylase, encoded by Bo4g137210, Bo2g055420
9. trans-zeatin riboside monophosphate + H2O => trans-zeatin + D-ribofuranose 5-phosphate (RXN-4314)
   enzyme: trans-zeatin riboside monophosphate phosphoribohydrolase, encoded by Bo1g006660, Bo9g176330, Bo4g185890, Bo9g169740, Bo6g067370, Bo4g030780, Bo2g007200, Bo4g165190, Bo4g071740, Bo3g167080, Bo3g029870, Bo00576s010, Bo2g010730, Bo9g011090, Bo8g082850, Bo3g031590, Bo4g186720
   follows step 6
10. N6-(Δ2-isopentenyl)-adenosine 5'-monophosphate + H2O => D-ribofuranose 5-phosphate + N6-dimethylallyladenine (EC 3.2.2; RXN-4313)
   no enzyme is linked to this step in the database
   follows step 7
11. N6-dimethylallyladenine + H2O + an oxidized electron carrier => trans-zeatin + a reduced two electron carrier (RXN-4317)
   no enzyme is linked to this step in the database

Genes (29): Bo9g154330, Bo1g114900, Bo1g101580, Bo6g097110, Bo4g098210, Bo2g057920, Bo8g098440, Bo3g073030, Bo7g040250, Bo00629s060, Bo4g137210, Bo2g055420, Bo1g006660, Bo9g176330, Bo4g185890, Bo9g169740, Bo6g067370, Bo4g030780, Bo2g007200, Bo4g165190, Bo4g071740, Bo3g167080, Bo3g029870, Bo00576s010, Bo2g010730, Bo9g011090, Bo8g082850, Bo3g031590, Bo4g186720

Identifier: PWY-2681
Synonyms: trans-cytokinin biosynthesis; AMP-dependent cytokinin biosynthesis
Pathway class: Cytokinin Biosynthesis
Evidence in the reference record: computational

Summary (from the reference record of this pathway):
General Background Cytokinins play important physiological roles in plants, from promotion of cell division, to release of lateral buds from apical dominance or delay of senescence. Although their biological activity, signal transduction and metabolism have long been studied, much remains to be uncovered of their genetics and biosynthesis [PMID 11337393]. The natural cytokinins are adenine derivatives and can be classified by the configuration of their N6-side chain as either isoprenoid or aromatic cytokinins. The most prevalent cytokinins by far are those with an unsaturated isoprenoid side chain, and in particular those with a trans-hydroxylated N6-side chain, such as trans-zeatin and its derivatives. In terms of biological activity, it would seem that, at least in the plant Arabidopsis thaliana, two cytokinin species: trans-zeatin (tZ) and N6-dimethylallyladenine (iP), are considered to be active forms. By contrast, cis-zeatin (cZ) exhibits only low or no activity in this plant. It has been suggested that cis-zeatin might contribute to the synthesis of trans-zeatin through interconversion by a zeatin cis-trans-isomerase [PMID 12231873]. The biosynthesis of cis-zeatin is described in cis-zeatin biosynthesis. Multiple routes have been proposed for the biosynthesis of trans-zeatin. One pathway is described here. A second, tRNA pathway has been proposed based on the discovery that some tRNA molecules contain an isopentenyl adenosine (iPA) residue at the site adjacent to the anticodon [PMID 402938]. The modification is catalyzed by an enzyme that has been identified in various organisms including Escherichia coli [PMID 4346747], Saccharomyces cerevisiae [PMID 4311031], Lactobacillus acidophilus [PMID 809333], Homo sapiens [PMID 11111046] and Zea mays [PMID 342386]. About This Pathway The pathway thought to produce the majority of de novo cytokinins utilizes dimethylallyl diphosphate and AMP, ADP or ATP as substrates, and proceeds via the intermediate N6-(Δ2-isopentenyl)-adenosine 5'-monophosphate. The isopentenyl group of dimethylallyl diphosphate is transferred to the N6 of AMP, ADP or ATP, resulting in the production of N6-(Δ2-isopentenyl)-adenosine 5'-monophosphate, N6-(Δ2-isopentenyl)-adenosine 5'-diphosphate and N6-(Δ2-isopentenyl)-adenosine 5'-triphosphate, respectively. These reactions are catalyzed by a single enzyme, adenylate isopentenyltransferase. In Arabidopsis thaliana seven IPT genes have been identified [PMID 11313355, 11479373, 12734720]. It has been shown that an enzyme encoded by the LOG gene removes the phosphoribosyl group from N6-(Δ2-isopentenyl)-adenosine 5'-monophosphate, producing N6-dimethylallyladenine, which can be converted to the active trans-zeatin by a single hydroxylation reaction [PMID 17287810]. In addition, another hydroxylase in known to act on N6-(Δ2-isopentenyl)-adenosine 5'-monophosphate, N6-(Δ2-isopentenyl)-adenosine 5'-diphosphate and N6-(Δ2-isopentenyl)-adenosine 5'-triphosphate, converting them to trans-zeatin ribosides [PMID 15280363]. Following the removal of the phosphate groups from the di- and tri-phosphate forms, the product, trans-zeatin riboside monophosphate, is converted to the active form by the LOG-encoded phosphoribohydrolase [PMID 17287810]. Two possible sources exist for the prenyl group: the mevalonate pathway (MVA) and the methylerythritol phosphate pathway (MEP). In Arabidopsis thaliana, the plastidic MEP pathway is at the origin of the trans-zeatin species, whereas the cis-zeatin derivatives use the cytosolic MVA pathway [PMID 14726522].
